Hydrogen sulfide biosynthesis in Paenibacillus wynnii

Class: Sulfur metabolism. Proteins placed by automatic annotation (unreviewed entries).

Sub-pathway: sulfite from sulfate
Step 1 of 3: sulfate adenylyltransferase (EC 2.7.7.4). Genes: sat (PWYN_02850, A0A098MHU4)
  sulfate + ATP + H(+) = adenosine 5'-phosphosulfate + diphosphate [RHEA:18133]

Sub-pathway: hydrogen sulfide from sulfite (NADPH route)
Step 1 of 1: assimilatory sulfite reductase (NADPH) (EC 1.8.1.2). Genes: cysI (PWYN_24370, A0A098M572)
  hydrogen sulfide + 3 NADP(+) + 3 H2O = sulfite + 3 NADPH + 4 H(+) [RHEA:13801]
